# Homologous recombination - Alicyclobacillus dauci
KEGG pathway adau03440
Organism: Alicyclobacillus dauci (Prokaryotes > Bacteria > Bacilli > Alicyclobacillus)
Genes are placed on KEGG's reference pathway by orthology. The organism may not use every step.
Class: Genetic Information Processing > Replication and repair

Homologous recombination (HR) is essential for the accurate repair of DNA double-strand breaks (DSBs), potentially lethal lesions. HR takes place in the late S-G2 phase of the cell cycle and involves the generation of a single-stranded region of DNA, followed by strand invasion, formation of a Holliday junction, DNA synthesis using the intact strand as a template, branch migration and resolution. It is investigated that RecA/Rad51 family proteins play a central role. The breast cancer susceptibility protein Brca2 and the RecQ helicase BLM (Bloom syndrome mutated) are tumor suppressors that maintain genome integrity, at least in part, through HR.

Genes:
* NZD86_23005: single-stranded DNA-binding protein [K03111]
* recF (NZD86_00020): DNA replication/repair protein RecF [K03629]
* recR (NZD86_01785): recombination mediator RecR [K06187]
* recA (NZD86_13635): recombinase RecA [K03553]
* polA (NZD86_05510): DNA polymerase I [K02335; EC 2.7.7.7]
* ruvB (NZD86_08070): Holliday junction branch migration DNA helicase RuvB [K03551; EC 5.6.2.4]
* ruvC (NZD86_08060): crossover junction endodeoxyribonuclease RuvC [K01159; EC 3.1.21.10]
* recG (NZD86_14445): ATP-dependent DNA helicase RecG [K03655; EC 5.6.2.4]
* dnaE (NZD86_05440): DNA polymerase III subunit alpha [K02337; EC 2.7.7.7]
* NZD86_00790: PolC-type DNA polymerase III [K03763; EC 2.7.7.7]
* dnaN (NZD86_00010): DNA polymerase III subunit beta [K02338; EC 2.7.7.7]
* priA (NZD86_14505): primosomal protein N' [K04066; EC 5.6.2.4]
